# Autophagy - other - Dermacentor albipictus (winter tick)
KEGG pathway dalb04136
Organism: Dermacentor albipictus (winter tick) (Eukaryotes > Animals > other Arthropods > Chelicerates)
Genes are placed on KEGG's reference pathway by orthology. The organism may not use every step.
Class: Cellular Processes > Transport and catabolism

Interactions and regulation (reference wiring, genes placed by orthology)
* raptor binds mTor.
* mTor binds Lst8.
* The complex of raptor + mTor + Lst8 inhibits the complex of Atg1 + Atg13 + Atg101 by phosphorylation.
* The complex of raptor + mTor + Lst8 activates Tap42.
* Tap42 activates mts.
* mts inhibits the complex of Atg1 + Atg13 + Atg101 by dephosphorylation.
* Atg1 activates Atg13.
* Atg13 binds Atg101.
* Pi3K59F activates 1-Phosphatidyl-D-myo-inositol by phosphorylation.
* Atg10 activates Atg12.
* Atg5 binds Atg12.
* Atg16 binds the complex of Atg12 + Atg5.
* The complex of Atg16 + Atg12 + Atg5 indirectly activates 135915497 [GABARAP]/135916566 [GABARAP].
* The complex of Atg16 + Atg12 + Atg5 activates Atg3.
* Atg3 activates 135915497 [GABARAP]/135916566 [GABARAP].
* Atg4b/135897282 [ATG4]/139052097 [ATG4] activates 135915497 [GABARAP]/135916566 [GABARAP].
* Atg4b/135897282 [ATG4]/139052097 [ATG4] inhibits the complex of 135915497 [GABARAP]/135916566 [GABARAP] + Phosphatidylethanolamine.
* Atg7 activates Atg12 and 135915497 [GABARAP]/135916566 [GABARAP].

Genes
* raptor (135918952): (RefSeq) regulatory-associated protein of mTOR isoform X1 [K07204]
* mTor (135904561): (RefSeq) serine/threonine-protein kinase mTOR isoform X1 [K07203; EC 2.7.11.1]
* Lst8 (135914525): (RefSeq) target of rapamycin complex subunit lst8 [K08266]
* Atg1 (135896086): (RefSeq) serine/threonine-protein kinase unc-51 [K08269; EC 2.7.11.1]
* Atg13 (135898859): (RefSeq) autophagy-related protein 13 isoform X1 [K08331]
* Atg101 (135897496): (RefSeq) autophagy-related protein 101 [K19730]
* Tap42 (135900138): (RefSeq) immunoglobulin-binding protein 1 [K17606]
* mts (135918199): (RefSeq) serine/threonine-protein phosphatase 2A catalytic subunit beta isoform isoform X1 [K04382; EC 3.1.3.16]
* Atg9 (135908874): (RefSeq) autophagy-related protein 9A isoform X1 [K17907]
* Atg2 (135921549): (RefSeq) autophagy-related protein 2 homolog [K17906]
* Atg18a (135898637): (RefSeq) WD repeat domain phosphoinositide-interacting protein 2 isoform X1 [K17908]
* Atg6 (139047691): (RefSeq) beclin-1 [K08334]
* Pi3K59F (135913122): (RefSeq) phosphatidylinositol 3-kinase catalytic subunit type 3 isoform X2 [K00914; EC 2.7.1.137]
* Vps15 (135915498): (RefSeq) phosphoinositide 3-kinase regulatory subunit 4 isoform X1 [K08333; EC 2.7.11.1]
* Atg12 (135920114): (RefSeq) ubiquitin-like protein ATG12 [K08336]
* Atg5 (135915298): (RefSeq) autophagy protein 5 isoform X1 [K08339]
* Atg16 (135905987): (RefSeq) autophagy-related protein 16-1 isoform X1 [K17890]
* Atg7 (135909558): (RefSeq) ubiquitin-like modifier-activating enzyme ATG7 [K08337]
* Atg10 (135908929): (RefSeq) ubiquitin-like-conjugating enzyme ATG10 isoform X1 [K17888]
* Atg3 (135913069): (RefSeq) ubiquitin-like-conjugating enzyme ATG3 [K08343]
* 135915497: gamma-aminobutyric acid receptor-associated protein [K08341]
* 135916566: gamma-aminobutyric acid receptor-associated protein-like 2 isoform X1 [K08341]
* 135897282: cysteine protease ATG4B-like [K08342; EC 3.4.22.-]
* Atg4b (135917303): (RefSeq) cysteine protease ATG4D [K08342; EC 3.4.22.-]
* 139052097: cysteine protease ATG4B-like [K08342; EC 3.4.22.-]
